spermatogenic failure 6
Mus musculus, Rat Genome Database disease ontology annotations

A male infertility characterized by autosomal recessive inheritance of globozoospermia that has material basis in mutation in the SPATA16 gene on chromosome 3q26.

Identifier: DOID:0070167
Synonyms: SPGF6
Parent terms: is a autosomal recessive disease; is a male infertility due to globozoospermia
Evidence codes: ISO sequence orthology

Genes annotated directly (1):
- Spata16 (spermatogenesis associated 16): ISO from OMIM; ISO from ClinVar PMID:25741868
